Organism: Pan troglodytes

Ligands in cell-cell communication lists:
- CD274: listed by ConnectomeDB2025; inferred from the human pair; PMID 17629517, 18585785, 20587542, 37036990
- CD28: listed by ConnectomeDB2025; inferred from the human pair; PMID 17953528
- CTLA4: listed by ConnectomeDB2025; inferred from the human pair; PMID 17953528

Receptor: CD80